Organism: Sphingobium lactosutens DS20. Proteins placed by automatic annotation (unreviewed entries).

Member: molybdopterin synthase (EC 2.8.1.12). Genes: RLDS_03115 (T0HYX1)
  2 [molybdopterin-synthase sulfur-carrier protein]-C-terminal-Gly-aminoethanethioate + cyclic pyranopterin phosphate + H2O = molybdopterin + 2 [molybdopterin-synthase sulfur-carrier protein]-C-terminal Gly-Gly + 2 H(+) [RHEA:26333]
Member: molybdopterin molybdotransferase (EC 2.10.1.1). Genes: RLDS_02805 (T0H828), RLDS_10185 (T0HH01)
  adenylyl-molybdopterin + molybdate = Mo-molybdopterin + AMP + H(+) [RHEA:35047]
Member: GTP 3',8-cyclase (EC 4.1.99.22). Genes: moaA (RLDS_07090, T0J3M2)
  GTP + AH2 + S-adenosyl-L-methionine = (8S)-3',8-cyclo-7,8-dihydroguanosine 5'-triphosphate + 5'-deoxyadenosine + L-methionine + A + H(+) [RHEA:49576]
Member: cyclic pyranopterin monophosphate synthase (EC 4.6.1.17). Genes: moaC (RLDS_10190, T0HRC5)
  (8S)-3',8-cyclo-7,8-dihydroguanosine 5'-triphosphate = cyclic pyranopterin phosphate + diphosphate [RHEA:49580]
Other members. Genes: RLDS_23150 (T0HGT5)

Pathway: molybdopterin biosynthesis (cofactor biosynthesis) in Sphingobium lactosutens DS20.
